UDP-N-acetyl-alpha-D-glucosamine biosynthesis in Halorubrum halodurans

Class: Nucleotide-sugar biosynthesis. Proteins placed by automatic annotation (unreviewed entries).

Sub-pathway: UDP-N-acetyl-alpha-D-glucosamine from N-acetyl-alpha-D-glucosamine 1-phosphate
Step 1 of 1: UDP-N-acetylglucosamine diphosphorylase (EC 2.7.7.23); glucosamine-1-phosphate N-acetyltransferase (EC 2.3.1.157). Genes: DJ70_06780 (A0A256IKN7)
  N-acetyl-alpha-D-glucosamine 1-phosphate + UTP + H(+) = UDP-N-acetyl-alpha-D-glucosamine + diphosphate [RHEA:13509]
  alpha-D-glucosamine 1-phosphate + acetyl-CoA = N-acetyl-alpha-D-glucosamine 1-phosphate + CoA + H(+) [RHEA:13725]
